A KEGG organism pathway
Organism: Clavibacter michiganensis subsp. michiganensis (Prokaryotes > Bacteria > Actinomycetota > Clavibacter)
The steps and any description are KEGG's general ones. This genome's genes are matched to them by orthology.

[Reactions]
  L-Leucine <=> 4-Methyl-2-oxopentanoate. L-Leucine + 2-Oxoglutarate <=> 4-Methyl-2-oxopentanoate + L-Glutamate (R01090, EC 2.6.1.42). Catalysed by branched-chain amino acid aminotransferase: ilvE (CMM_1105).
  4-Methyl-2-oxopentanoate + Thiamin diphosphate => 3-Methyl-1-hydroxybutyl-ThPP. 4-Methyl-2-oxopentanoate + Thiamin diphosphate <=> 3-Methyl-1-hydroxybutyl-ThPP + CO2 (R07601, EC 1.2.4.4). Catalysed by 2-oxoisovalerate dehydrogenase E1 component subunit alpha: CMM_2944; 2-oxoisovalerate dehydrogenase E1 component subunit beta: CMM_2943.
  3-Methyl-1-hydroxybutyl-ThPP + Enzyme N6-(lipoyl)lysine <=> [Dihydrolipoyllysine-residue (2-methylpropanoyl)transferase] S-(3-methylbutanoyl)dihydrolipoyllysine + Thiamin diphosphate (R07602, EC 1.2.4.4). Catalysed by 2-oxoisovalerate dehydrogenase E1 component subunit alpha: CMM_2944; 2-oxoisovalerate dehydrogenase E1 component subunit beta: CMM_2943.
  [Dihydrolipoyllysine-residue (2-methylpropanoyl)transferase] S-(3-methylbutanoyl)dihydrolipoyllysine => 3-Methylbutanoyl-CoA + Enzyme N6-(dihydrolipoyl)lysine. 3-Methylbutanoyl-CoA + Enzyme N6-(dihydrolipoyl)lysine <=> CoA + [Dihydrolipoyllysine-residue (2-methylpropanoyl)transferase] S-(3-methylbutanoyl)dihydrolipoyllysine (R04097, EC 2.3.1.168). Catalysed by 2-oxoisovalerate dehydrogenase E2 component (dihydrolipoyl transacylase): CMM_2942.
  Enzyme N6-(dihydrolipoyl)lysine => Enzyme N6-(lipoyl)lysine. Enzyme N6-(dihydrolipoyl)lysine + NAD+ <=> Enzyme N6-(lipoyl)lysine + NADH + H+ (R07618, EC 1.8.1.4). Catalysed by dihydrolipoyl dehydrogenase: lpdB (CMM_1642).
  Propanoyl-CoA => (S)-Methylmalonyl-CoA. ATP + Propanoyl-CoA + HCO3- <=> ADP + Orthophosphate + (S)-Methylmalonyl-CoA (R01859, EC 6.4.1.3). Catalysed by acetyl-CoA/propionyl-CoA/long-chain acyl-CoA carboxylase, biotin carboxylase, biotin carboxyl carrier protein: accA (CMM_0991); propionyl-CoA/long-chain acyl-CoA carboxylase carboxyl transferase subunit: accD (CMM_0999).
  3-Methyl-2-oxobutanoic acid + Thiamin diphosphate => 2-Methyl-1-hydroxypropyl-ThPP. 3-Methyl-2-oxobutanoic acid + Thiamin diphosphate <=> 2-Methyl-1-hydroxypropyl-ThPP + CO2 (R07599, EC 1.2.4.4). Catalysed by 2-oxoisovalerate dehydrogenase E1 component subunit alpha: CMM_2944; 2-oxoisovalerate dehydrogenase E1 component subunit beta: CMM_2943.
  2-Methyl-1-hydroxypropyl-ThPP + Enzyme N6-(lipoyl)lysine <=> [Dihydrolipoyllysine-residue (2-methylpropanoyl)transferase] S-(2-methylpropanoyl)dihydrolipoyllysine + Thiamin diphosphate (R07600, EC 1.2.4.4). Catalysed by 2-oxoisovalerate dehydrogenase E1 component subunit alpha: CMM_2944; 2-oxoisovalerate dehydrogenase E1 component subunit beta: CMM_2943.
  (S)-3-Methyl-2-oxopentanoic acid + Thiamin diphosphate => 2-Methyl-1-hydroxybutyl-ThPP. (S)-3-Methyl-2-oxopentanoic acid + Thiamin diphosphate <=> 2-Methyl-1-hydroxybutyl-ThPP + CO2 (R07603, EC 1.2.4.4). Catalysed by 2-oxoisovalerate dehydrogenase E1 component subunit alpha: CMM_2944; 2-oxoisovalerate dehydrogenase E1 component subunit beta: CMM_2943.
  Enzyme N6-(lipoyl)lysine + 2-Methyl-1-hydroxybutyl-ThPP => [Dihydrolipoyllysine-residue (2-methylpropanoyl)transferase] S-(2-methylbutanoyl)dihydrolipoyllysine + Thiamin diphosphate. 2-Methyl-1-hydroxybutyl-ThPP + Enzyme N6-(lipoyl)lysine <=> [Dihydrolipoyllysine-residue (2-methylpropanoyl)transferase] S-(2-methylbutanoyl)dihydrolipoyllysine + Thiamin diphosphate (R07604, EC 1.2.4.4). Catalysed by 2-oxoisovalerate dehydrogenase E1 component subunit alpha: CMM_2944; 2-oxoisovalerate dehydrogenase E1 component subunit beta: CMM_2943.
  [Dihydrolipoyllysine-residue (2-methylpropanoyl)transferase] S-(2-methylbutanoyl)dihydrolipoyllysine => (S)-2-Methylbutanoyl-CoA + Enzyme N6-(dihydrolipoyl)lysine. (S)-2-Methylbutanoyl-CoA + Enzyme N6-(dihydrolipoyl)lysine <=> CoA + [Dihydrolipoyllysine-residue (2-methylpropanoyl)transferase] S-(2-methylbutanoyl)dihydrolipoyllysine (R03174, EC 2.3.1.168). Catalysed by 2-oxoisovalerate dehydrogenase E2 component (dihydrolipoyl transacylase): CMM_2942.
  2-Methylacetoacetyl-CoA => Propanoyl-CoA + Acetyl-CoA. Propanoyl-CoA + Acetyl-CoA <=> CoA + 2-Methylacetoacetyl-CoA (R00927, EC 2.3.1.16). Catalysed by acetyl-CoA acyltransferase: fadA (CMM_1662).
  Acetyl-CoA <=> Acetoacetyl-CoA. 2 Acetyl-CoA <=> CoA + Acetoacetyl-CoA (R00238, EC 2.3.1.16). Catalysed by acetyl-CoA acyltransferase: fadA.
  [Dihydrolipoyllysine-residue (2-methylpropanoyl)transferase] S-(2-methylpropanoyl)dihydrolipoyllysine => 2-Methylpropanoyl-CoA + Enzyme N6-(dihydrolipoyl)lysine. 2-Methylpropanoyl-CoA + Enzyme N6-(dihydrolipoyl)lysine <=> CoA + [Dihydrolipoyllysine-residue (2-methylpropanoyl)transferase] S-(2-methylpropanoyl)dihydrolipoyllysine (R02662, EC 2.3.1.168). Catalysed by 2-oxoisovalerate dehydrogenase E2 component (dihydrolipoyl transacylase): CMM_2942.
  (S)-Methylmalonate semialdehyde => Methylmalonate. (S)-Methylmalonate semialdehyde + NAD+ + H2O <=> Methylmalonate + NADH + H+ (R03869, EC 1.2.1.3). Catalysed by aldehyde dehydrogenase (NAD+): CMM_0269.
  L-Valine <=> 3-Methyl-2-oxobutanoic acid. L-Valine + 2-Oxoglutarate <=> 3-Methyl-2-oxobutanoic acid + L-Glutamate (R01214, EC 2.6.1.42). Catalysed by branched-chain amino acid aminotransferase: ilvE.
  2-Methyl-3-oxopropanoate => Propanoyl-CoA. 2-Methyl-3-oxopropanoate + CoA + NAD+ <=> Propanoyl-CoA + CO2 + NADH + H+ (R00922, EC 1.2.1.27). Catalysed by malonate-semialdehyde dehydrogenase (acetylating) / methylmalonate-semialdehyde dehydrogenase: CMM_0776.
  L-Isoleucine <=> (S)-3-Methyl-2-oxopentanoic acid. L-Isoleucine + 2-Oxoglutarate <=> (S)-3-Methyl-2-oxopentanoic acid + L-Glutamate (R02199, EC 2.6.1.42). Catalysed by branched-chain amino acid aminotransferase: ilvE.
  L-3-Aminoisobutanoate <=> (S)-Methylmalonate semialdehyde. L-3-Aminoisobutanoate + 2-Oxoglutarate <=> (S)-Methylmalonate semialdehyde + L-Glutamate (R04188, EC 2.6.1.22). Catalysed by 4-aminobutyrate aminotransferase / (S)-3-amino-2-methylpropionate transaminase / 5-aminovalerate transaminase: gabT (CMM_2163).

This pathway is Valine, leucine and isoleucine degradation - Clavibacter michiganensis subsp. michiganensis.
KEGG pathway cmi00280
Class: Metabolism > Amino acid metabolism
